A KEGG organism pathway
Organism: Afipia carboxidovorans OM4 (Prokaryotes > Bacteria > Alphaproteobacteria > Afipia)
Projected from a reference pathway through KEGG orthologs, so not all of it need apply to this organism.

## Reactions
- 5-Fluoromuconolactone => 2-Maleylacetate. 5-Fluoromuconolactone + H2O <=> 2-Maleylacetate + Hydrofluoric acid (R08120, EC 3.1.1.45). Catalysed by carboxymethylenebutenolidase: OCA4_c10360.
- 4-Fluoromuconolactone => 2-Maleylacetate. 4-Fluoromuconolactone + H2O <=> 2-Maleylacetate + Hydrofluoric acid (R08121, EC 3.1.1.45). Catalysed by carboxymethylenebutenolidase: OCA4_c10360.

The pathway described above: Fluorobenzoate degradation - Afipia carboxidovorans OM4
KEGG pathway oco00364
Class: Metabolism > Xenobiotics biodegradation and metabolism
